Protein glycosylation in Harpegnathos saltator

Class: Protein modification. Proteins placed by automatic annotation (unreviewed entries).

Member: alpha-1,3-mannosyl-glycoprotein 2-beta-N-acetylglucosaminyltransferase (EC 2.4.1.101). Genes: EAI_12574 (E2BDY8)
  N(4)-(alpha-D-Man-(1->3)-[alpha-D-Man-(1->3)-[alpha-D-Man-(1->6)]-alpha-D-Man-(1->6)]-beta-D-Man-(1->4)-beta-D-GlcNAc-(1->4)-beta-D-GlcNAc)-L-asparaginyl-[protein] (N-glucan mannose isomer 5A1,2) + UDP-N-acetyl-alpha-D-glucosamine = N(4)-{beta-D-GlcNAc-(1->2)-alpha-D-Man-(1->3)-[alpha-D-Man-(1->3)-[alpha-D-Man-(1->6)]-alpha-D-Man-(1->6)]-beta-D-Man-(1->4)-beta-D-GlcNAc-(1->4)-beta-D-GlcNAc}-L-asparaginyl-[protein] + UDP + H(+) [RHEA:11456]
Member: alpha-1,6-mannosyl-glycoprotein 2-beta-N-acetylglucosaminyltransferase (EC 2.4.1.143). Genes: EAI_09882 (E2BYB2)
  an N(4)-{beta-D-GlcNAc-(1->2)-alpha-D-Man-(1->3)-[alpha-D-Man-(1->6)]-beta-D-Man-(1->4)-beta-D-GlcNAc-(1->4)-beta-D-GlcNAc}-L-asparaginyl-[protein] + UDP-N-acetyl-alpha-D-glucosamine = N(4)-{beta-D-GlcNAc-(1->2)-alpha-D-Man-(1->3)-[beta-D-GlcNAc-(1->2)-alpha-D-Man-(1->6)]-beta-D-Man-(1->4)-beta-D-GlcNAc-(1->4)-beta-D-GlcNAc}-L-asparaginyl-[protein] + UDP + H(+) [RHEA:12941]
Member: glycoprotein 6-alpha-L-fucosyltransferase (EC 2.4.1.68). Genes: EAI_12897 (E2BAS2), fut8 (A0A0A1TTE9)
  N(4)-{beta-D-GlcNAc-(1->2)-alpha-D-Man-(1->3)-[beta-D-GlcNAc-(1->2)-alpha-D-Man-(1->6)]-beta-D-Man-(1->4)-beta-D-GlcNAc-(1->4)-beta-D-GlcNAc}-L-asparaginyl-[protein] + GDP-beta-L-fucose = an N(4)-{beta-D-GlcNAc-(1->2)-alpha-D-Man-(1->3)-[beta-D-GlcNAc-(1->2)-alpha-D-Man-(1->6)]-beta-D-Man-(1->4)-beta-D-GlcNAc-(1->4)-[alpha-L-Fuc-(1->6)]-beta-D-GlcNAc}-L-asparaginyl-[protein] + GDP + H(+) [RHEA:12985]
Member: UDP-N-acetylglucosamine--dolichyl-phosphate N-acetylglucosaminephosphotransferase (EC 2.7.8.15). Genes: EAI_16058 (E2C6L8)
  a di-trans,poly-cis-dolichyl phosphate + UDP-N-acetyl-alpha-D-glucosamine = an N-acetyl-alpha-D-glucosaminyl-diphospho-di-trans,poly-cis-dolichol + UMP [RHEA:13289]
Member: dolichyldiphosphatase (EC 3.6.1.43). Genes: EAI_12086 (E2C341)
  a di-trans,poly-cis-dolichyl diphosphate + H2O = a di-trans,poly-cis-dolichyl phosphate + phosphate + H(+) [RHEA:14385]
Member: xylosylprotein 4-beta-galactosyltransferase (EC 2.4.1.133). Genes: EAI_01946 (E2BNK8)
  3-O-(beta-D-xylosyl)-L-seryl-[protein] + UDP-alpha-D-galactose = 3-O-(beta-D-galactosyl-(1->4)-beta-D-xylosyl)-L-seryl-[protein] + UDP + H(+) [RHEA:15297]
Member: dolichyl-phosphate-mannose--protein mannosyltransferase (EC 2.4.1.109). Genes: EAI_12151 (E2BZ92), EAI_01618 (E2CA07)
  a di-trans,poly-cis-dolichyl beta-D-mannosyl phosphate + L-seryl-[protein] = 3-O-(alpha-D-mannosyl)-L-seryl-[protein] + a di-trans,poly-cis-dolichyl phosphate + H(+) [RHEA:17377]
  a di-trans,poly-cis-dolichyl beta-D-mannosyl phosphate + L-threonyl-[protein] = 3-O-(alpha-D-mannosyl)-L-threonyl-[protein] + a di-trans,poly-cis-dolichyl phosphate + H(+) [RHEA:53396]
Member: dolichyl-phosphate beta-D-mannosyltransferase (EC 2.4.1.83). Genes: EAI_07795 (E2BHX5)
  a di-trans,poly-cis-dolichyl phosphate + GDP-alpha-D-mannose = a di-trans,poly-cis-dolichyl beta-D-mannosyl phosphate + GDP [RHEA:21184]
Member: dolichyl-diphosphooligosaccharide--protein glycotransferase (EC 2.4.99.18). Genes: EAI_02400 (E2B5Z5), EAI_14607 (E2BFZ0)
  a di-trans,poly-cis-dolichyl diphosphooligosaccharide + L-asparaginyl-[protein] = N(4)-(oligosaccharide-(1->4)-N-acetyl-beta-D-glucosaminyl-(1->4)-N-acetyl-beta-D-glucosaminyl)-L-asparaginyl-[protein] + a di-trans,poly-cis-dolichyl diphosphate + H(+) [RHEA:22980]
Member: galactosylgalactosylxylosylprotein 3-beta-glucuronosyltransferase (EC 2.4.1.135). Genes: EAI_17299 (E2BH40), EAI_10811 (E2C162)
  3-O-(beta-D-galactosyl-(1->3)-beta-D-galactosyl-(1->4)-beta-D-xylosyl)-L-seryl-[protein] + UDP-alpha-D-glucuronate = 3-O-(beta-D-GlcA-(1->3)-beta-D-Gal-(1->3)-beta-D-Gal-(1->4)-beta-D-Xyl)-L-seryl-[protein] + UDP + H(+) [RHEA:24168]
Member: GDP-Man:Man1GlcNAc2-PP-dolichol alpha-1,3-mannosyltransferase (EC 2.4.1.132); GDP-Man:Man2GlcNAc2-PP-dolichol alpha-1,6-mannosyltransferase (EC 2.4.1.257). Genes: EAI_08772 (E2B7V3)
  a beta-D-Man-(1->4)-beta-D-GlcNAc-(1->4)-alpha-D-GlcNAc-diphospho-di-trans,poly-cis-dolichol + GDP-alpha-D-mannose = an alpha-D-Man-(1->3)-beta-D-Man-(1->4)-beta-D-GlcNAc-(1->4)-alpha-D-GlcNAc-diphospho-di-trans,poly-cis-dolichol + GDP + H(+) [RHEA:29515]
  an alpha-D-Man-(1->3)-beta-D-Man-(1->4)-beta-D-GlcNAc-(1->4)-alpha-D-GlcNAc-diphospho-di-trans,poly-cis-dolichol + GDP-alpha-D-mannose = an alpha-D-Man-(1->3)-[alpha-D-Man-(1->6)]-beta-D-Man-(1->4)-beta-D-GlcNAc-(1->4)-alpha-D-GlcNAc-diphospho-di-trans,poly-cis-dolichol + GDP + H(+) [RHEA:29519]
Member: GDP-Man:Man3GlcNAc2-PP-dolichol alpha-1,2-mannosyltransferase (EC 2.4.1.131). Genes: EAI_15370 (E2BDI4)
  an alpha-D-Man-(1->3)-[alpha-D-Man-(1->6)]-beta-D-Man-(1->4)-beta-D-GlcNAc-(1->4)-alpha-D-GlcNAc-diphospho-di-trans,poly-cis-dolichol + 2 GDP-alpha-D-mannose = an alpha-D-Man-(1->2)-alpha-D-Man-(1->2)-alpha-D-Man-(1->3)-[alpha-D-Man-(1->6)]-beta-D-Man-(1->4)-beta-D-GlcNAc-(1->4)-alpha-D-GlcNAc-diphospho-di-trans,poly-cis-dolichol + 2 GDP + 2 H(+) [RHEA:29523]
Member: dolichyl-P-Man:Man7GlcNAc2-PP-dolichol alpha-1,6-mannosyltransferase (EC 2.4.1.260). Genes: EAI_07435 (E2CAG0)
  an alpha-D-Man-(1->2)-alpha-D-Man-(1->2)-alpha-D-Man-(1->3)-[alpha-D-Man-(1->2)-alpha-D-Man-(1->3)-alpha-D-Man-(1->6)]-beta-D-Man-(1->4)-beta-D-GlcNAc-(1->4)-alpha-D-GlcNAc-diphospho-di-trans,poly-cis-dolichol + a di-trans,poly-cis-dolichyl beta-D-mannosyl phosphate = an alpha-D-Man-(1->2)-alpha-D-Man-(1->2)-alpha-D-Man-(1->3)-[alpha-D-Man-(1->2)-alpha-D-Man-(1->3)-[alpha-D-Man-(1->6)]-alpha-D-Man-(1->6)]-beta-D-Man-(1->4)-beta-D-GlcNAc-(1->4)-alpha-D-GlcNAc-diphospho-di-trans,poly-cis-dolichol + a di-trans,poly-cis-dolichyl phosphate + H(+) [RHEA:29535]
Member: polypeptide N-acetylgalactosaminyltransferase (EC 2.4.1.41). Genes: EAI_05999 (E2BM83)
  L-threonyl-[protein] + UDP-N-acetyl-alpha-D-galactosamine = a 3-O-[N-acetyl-alpha-D-galactosaminyl]-L-threonyl-[protein] + UDP + H(+) [RHEA:52424]
  L-seryl-[protein] + UDP-N-acetyl-alpha-D-galactosamine = a 3-O-[N-acetyl-alpha-D-galactosaminyl]-L-seryl-[protein] + UDP + H(+) [RHEA:23956]
Member: dolichyl-phosphate-mannose--protein mannosyltransferase (EC 2.4.1.109). Genes: EAI_01815 (E2B7B0)
  a di-trans,poly-cis-dolichyl beta-D-mannosyl phosphate + L-threonyl-[protein] = 3-O-(alpha-D-mannosyl)-L-threonyl-[protein] + a di-trans,poly-cis-dolichyl phosphate + H(+) [RHEA:53396]
  a di-trans,poly-cis-dolichyl beta-D-mannosyl phosphate + L-seryl-[protein] = 3-O-(alpha-D-mannosyl)-L-seryl-[protein] + a di-trans,poly-cis-dolichyl phosphate + H(+) [RHEA:17377]
Member. Genes: EAI_08467 (E2C511)
  N(4)-(alpha-D-Man-(1->2)-alpha-D-Man-(1->2)-alpha-D-Man-(1->3)-[alpha-D-Man-(1->2)-alpha-D-Man-(1->3)-[alpha-D-Man-(1->2)-alpha-D-Man-(1->6)]-alpha-D-Man-(1->6)]-beta-D-Man-(1->4)-beta-D-GlcNAc-(1->4)-beta-D-GlcNAc)-L-asparaginyl-[protein] (N-glucan mannose isomer 9A1,2,3B1,2,3) + UDP-alpha-D-glucose = N(4)-(alpha-D-Glc-(1->3)-alpha-D-Man-(1->2)-alpha-D-Man-(1->2)-alpha-D-Man-(1->3)-[alpha-D-Man-(1->2)-alpha-D-Man-(1->3)-[alpha-D-Man-(1->2)-alpha-D-Man-(1->6)]-alpha-D-Man-(1->6)]-beta-D-Man-(1->4)-beta-D-GlcNAc-(1->4)-beta-D-GlcNAc)-L-asparaginyl-[protein] + UDP + H(+) [RHEA:61304]
Member: peptide-O-fucosyltransferase (EC 2.4.1.221). Genes: EAI_15588 (E2BD92)
  L-seryl-[protein] + GDP-beta-L-fucose = 3-O-(alpha-L-fucosyl)-L-seryl-[protein] + GDP + H(+) [RHEA:63644]
  L-threonyl-[protein] + GDP-beta-L-fucose = 3-O-(alpha-L-fucosyl)-L-threonyl-[protein] + GDP + H(+) [RHEA:70491]
Member: polyprenal reductase (EC 1.3.1.94). Genes: EAI_05583 (E2C775)
  a di-trans,poly-cis-dolichal + NADP(+) = a di-trans,poly-cis-polyprenal + NADPH + H(+) [RHEA:80727]
Other members. Genes: EAI_03634 (E2B2L3), EAI_06189 (E2B4S0), EAI_03124 (E2B716), EAI_17213 (E2B8Q3), EAI_14183 (E2B9B4), EAI_15619 (E2BDC3), EAI_14797 (E2BFR5), EAI_16013 (E2BG61), EAI_04767 (E2BHC9), EAI_06835 (E2BJS3), EAI_02245 (E2BLU2), EAI_07278 (E2BN73), EAI_07292 (E2BN86), EAI_01533 (E2BPI7), EAI_01550 (E2BPK3), EAI_04463 (E2BU28), EAI_04207 (E2BUL4), EAI_06473 (E2BW22), EAI_06520 (E2BW69), EAI_04882 (E2BXP3), EAI_11685 (E2BYY5), EAI_08154 (E2C1K6), EAI_09068 (E2C6I4), EAI_08374 (E2C6X8)
